A KEGG organism pathway
Organism: Sphaerodactylus townsendi (Townsend's least gecko) (Eukaryotes > Animals > Reptiles > Squamata)
Genes are placed on KEGG's reference pathway by orthology. The organism may not use every step.

## Interactions and regulation (reference wiring, genes placed by orthology)
- Key: -> activation, -| inhibition, => induced expression, =| repressed expression, --- binding, -+- dissociation, ..> indirect effect, -/- lost interaction, ... state change.
- NCBP1 --- NCBP2/125442645 [NCBP2]; UPF1
- NUDT21 --- CPSF7/CPSF6
- CLP1 --- PCF11
- the complex of FIP1L1/125442896 [FIP1L1] + CPSF3 + CPSF2 + CPSF4 --- the complex of WDR33 + WDR82 + PPP1CA/PPP1CB/PPP1CC + SSU72
- NXF1 --- NXT2
- SYMPK --- the complex of CSTF1 + CSTF2 + CSTF3
- DAZAP1/MSI1 --- PABPC1L/PABPC4/PABPC1
- ETF1 --- the complex of UPF1 + UPF2 + UPF3A/UPF3B
- SMG1 --- PPP2CB group (PPP2CB, PPP2R1A, PPP2R2B, PPP2R2D, PPP2R2C, PPP2R2A, PPP2R3C, PPP2R3B, PPP2R3A, PPP2R5D, PPP2R5C, PPP2R5E, PPP2R5A, PPP2R5B, 125428416 [PPP2C]); SMG7
- SMG1 -> UPF1 (phosphorylation, binding/association)
- SMG7 --- SMG5; UPF1
- SMG5 --- UPF1
- PPP2CB group --- SMG5; SMG6
- SMG6 --- UPF1
- HBS1L --- PELO

## Genes
- RNMT (125438714): mRNA cap guanine-N7 methyltransferase [K00565; EC 2.1.1.56]
- ETF1 (125434524): peptide chain release factor subunit 1 [K03265]
- PPP2R1A (125434632): serine\/threonine-protein phosphatase 2A 65 kDa regulatory subunit A alpha isoform [K03456]
- PPP2R2B (125428082): serine\/threonine-protein phosphatase 2A 55 kDa regulatory subunit B beta isoform isoform X1 [K04354]
- PPP2R2D (125437757): serine\/threonine-protein phosphatase 2A 55 kDa regulatory subunit B delta isoform isoform X1 [K04354]
- PPP2R2C (125440339): protein phosphatase 2, regulatory subunit B, gamma isoform X1 [K04354]
- PPP2R2A (125442296): serine\/threonine-protein phosphatase 2A 55 kDa regulatory subunit B alpha isoform isoform X1 [K04354]
- 125428416: serine/threonine-protein phosphatase 2A catalytic subunit alpha isoform isoform X1 [K04382; EC 3.1.3.16]
- PPP2CB (125437293): serine/threonine-protein phosphatase 2A catalytic subunit beta isoform [K04382; EC 3.1.3.16]
- SYMPK (125435547): symplekin [K06100]
- PPP1CA (125425980): serine/threonine-protein phosphatase PP1-alpha catalytic subunit [K06269; EC 3.1.3.16]
- PPP1CB (125441803): serine/threonine-protein phosphatase PP1-beta catalytic subunit isoform X1 [K06269; EC 3.1.3.16]
- PPP1CC (125442686): serine/threonine-protein phosphatase PP1-gamma catalytic subunit [K06269; EC 3.1.3.16]
- PELO (125436560): protein pelota [K06965]
- SMG1 (125431419): serine/threonine-protein kinase SMG1 [K08873; EC 2.7.11.1]
- SMG6 (125445672): telomerase-binding protein EST1A isoform X1 [K11124; EC 3.1.-.-]
- SMG5 (125442545): nonsense-mediated mRNA decay factor SMG5 [K11125]
- PPP2R3C (125426486): serine\/threonine-protein phosphatase 2A regulatory subunit B'' subunit gamma isoform X1 [K11583]
- PPP2R3B (125430648): serine\/threonine-protein phosphatase 2A regulatory subunit B'' subunit beta isoform X1 [K11583]
- PPP2R3A (125437886): serine\/threonine-protein phosphatase 2A regulatory subunit B'' subunit alpha isoform X1 [K11583]
- PPP2R5D (125424900): serine\/threonine-protein phosphatase 2A 56 kDa regulatory subunit delta isoform isoform X1 [K11584]
- PPP2R5C (125426379): serine\/threonine-protein phosphatase 2A 56 kDa regulatory subunit gamma isoform [K11584]
- PPP2R5E (125426932): serine\/threonine-protein phosphatase 2A 56 kDa regulatory subunit epsilon isoform isoform X1 [K11584]
- PPP2R5A (125428136): serine\/threonine-protein phosphatase 2A 56 kDa regulatory subunit alpha isoform [K11584]
- PPP2R5B (125442654): serine\/threonine-protein phosphatase 2A 56 kDa regulatory subunit beta isoform [K11584]
- DDX39B (125428776): spliceosome RNA helicase DDX39B [K12812; EC 5.6.2.7]
- ACIN1 (125444417): apoptotic chromatin condensation inducer in the nucleus [K12875]
- RBM8A (125442312): RNA-binding protein 8A [K12876]
- MAGOH (125432797): protein mago nashi [K12877]
- ALYREF (125428273): THO complex subunit 4 [K12881]
- NCBP1 (125436699): nuclear cap-binding protein subunit 1 [K12882]
- NCBP2 (125442644): nuclear cap-binding protein subunit 2 [K12883]
- 125442645: nuclear cap-binding protein subunit 2 [K12883]
- EIF4A3 (125446192): eukaryotic initiation factor 4A-III [K13025; EC 5.6.2.7]
- 125438266: RNA-binding protein FUS [K13098]
- FUS (125444547): RNA-binding protein FUS [K13098]
- PABPC1L (125432894): polyadenylate-binding protein 1-like isoform X1 [K13126]
- PABPC4 (125434407): polyadenylate-binding protein 4 isoform X1 [K13126]
- PABPC1 (125439505): polyadenylate-binding protein 1 [K13126]
- SRRM1 (125434522): serine/arginine repetitive matrix protein 1 [K13171]
- RNGTT (125431640): mRNA-capping enzyme isoform X1 [K13917; EC 2.7.7.50, 3.6.1.74]
- NXF1 (125441674): nuclear RNA export factor 1 [K14284]
- NXT2 (125443108): NTF2-related export protein 2 [K14285]
- PYM1 (125427784): partner of Y14 and mago [K14294]
- CASC3 (125444706): protein CASC3 [K14323]
- SAP18 (125431826): histone deacetylase complex subunit SAP18 [K14324]
- RNPS1 (125431535): RNA-binding protein with serine-rich domain 1 [K14325]
- UPF1 (125432782): regulator of nonsense transcripts 1 [K14326; EC 5.6.2.5, 5.6.2.3]
- UPF2 (125434518): regulator of nonsense transcripts 2 [K14327]
- UPF3A (125431552): regulator of nonsense transcripts 3 [K14328]
- UPF3B (125442597): regulator of nonsense transcripts 3 [K14328]
- PAPOLA (125426694): poly(A) polymerase alpha isoform X1 [K14376; EC 2.7.7.19]
- PAPOLG (125438513): poly(A) polymerase gamma [K14376; EC 2.7.7.19]
- PABPN1L (125443302): polyadenylate-binding protein 2 [K14396]
- PABPN1 (125444828): polyadenylate-binding protein 2 [K14396]
- NUDT21 (125443537): cleavage and polyadenylation specificity factor subunit 5 [K14397]
- CPSF7 (125425886): cleavage and polyadenylation specificity factor subunit 6/7 [K14398]
- CPSF6 (125435956): cleavage and polyadenylation specificity factor subunit 6/7 [K14398]
- CLP1 (125427323): polyribonucleotide 5'-hydroxyl-kinase Clp1 [K14399; EC 2.7.1.78]
- PCF11 (125430787): pre-mRNA cleavage complex 2 protein Pcf11 isoform X1 [K14400]
- CPSF2 (125426651): cleavage and polyadenylation specificity factor subunit 2 [K14402]
- CPSF3 (125433674): cleavage and polyadenylation specificity factor subunit 3 [K14403; EC 3.1.27.-]
- CPSF4 (125430549): cleavage and polyadenylation specificity factor subunit 4 [K14404]
- FIP1L1 (125440370): pre-mRNA 3'-end-processing factor FIP1 [K14405]
- 125442896: pre-mRNA 3'-end-processing factor FIP1 [K14405]
- CSTF1 (125432486): cleavage stimulation factor subunit 1 [K14406]
- CSTF2 (125442662): cleavage stimulation factor subunit 2 [K14407]
- CSTF3 (125426567): cleavage stimulation factor subunit 3 [K14408]
- SMG7 (125425027): protein SMG7 [K14409]
- DAZAP1 (125432726): RNA-binding protein Musashi [K14411]
- MSI1 (125443056): RNA-binding protein Musashi [K14411]
- HBS1L (125429257): elongation factor 1 alpha-like protein [K14416]
- WDR82 (125429812): WD repeat-containing protein 82 [K14962]
- WDR33 (125437475): polyadenylation factor subunit 2 [K15542]
- SSU72 (125445704): RNA polymerase II subunit A C-terminal domain phosphatase SSU72 [K15544; EC 3.1.3.16]
- 125445684: ATP-dependent RNA helicase DDX19B [K18655; EC 5.6.2.7]
- GLE1 (125441597): nucleoporin GLE1 [K18723]
- TARDBP (125445617): TAR DNA-binding protein 43 [K23600]

Name of this pathway: mRNA surveillance pathway - Sphaerodactylus townsendi (Townsend's least gecko)
KEGG pathway stow03015
Class: Genetic Information Processing > Translation

The mRNA surveillance pathway is a quality control mechanism that detects and degrades abnormal mRNAs. These pathways include nonsense-mediated mRNA decay (NMD), nonstop mRNA decay (NSD), and no-go decay (NGD). NMD is a mechanism that eliminates mRNAs containing premature translation-termination codons (PTCs). In vertebrates, PTCs trigger efficient NMD when located upstream of an exon junction complex (EJC). Upf3, together with Upf1 and Upf2, may signal the presence of the PTC to the 5'end of the transcript, resulting in decapping and rapid exonucleolytic digestion of the mRNA. In the NSD pathway, which targets mRNAs lacking termination codons, the ribosome is believed to translate through the 3' untranslated region and stall at the end of the poly(A) tail. NSD involves an eRF3-like protein, Ski7p, which is hypothesized to bind the empty A site of the ribosome and recruit the exosome to degrade the mRNA from the 3' end. NGD targets mRNAs with stalls in translation elongation for endonucleolytic cleavage in a process involving the Dom34 and Hbs1 proteins.
